# DNA damage response > homologous recombination repair (HR) > repair factor (MDC1)

Organism: Medicago truncatula
Source: MapMan bin assignment (PLAZA 5.0)

Genes assigned to this bin (3):
- Medtr2g020440
- Medtr3g113850
- Medtr7g107650

Identifier: 14.3.5
Parent bin: DNA damage response > homologous recombination repair (HR)
